Target: Reln
Organism: Rattus norvegicus (translated from human by orthology)
Evidence: text mining, prediction, high-throughput screens or automatic expansion of pathway diagrams; not curated as such by hand
Identifier: F1LM29

Text-mined or predicted regulation:
A0A0G2JTJ9 induces transcription of Reln [ExTRI; PMID 17065238]
Cxxc1 induces transcription of Reln [ExTRI; PMID 17065238]
Esr1 induces transcription of Reln [ExTRI, PAZAR, DoRothEA confidence D; PMID 24344333]
Foxp1 (Forkhead box protein P1) induces transcription of Reln [GEREDB; PMID 20711475]
Lhx1 (LIM/homeobox protein Lhx1) induces transcription of Reln [GEREDB; PMID 20711475]
Pax6 (Paired box protein Pax-6) induces transcription of Reln [ExTRI, ReMap, DoRothEA confidence D; PMID 17666047]
Pitx2 (Pituitary homeobox 2) induces transcription of Reln [ExTRI; PMID 17975019]
Zfp263 induces transcription of Reln [ExTRI; PMID 15816871]
Transcription factors without a cited paper, each regulates transcription of Reln: A0A0G2JSI8, A0A8I6APA0, A6HB98, A6HID6, A6K7B1, A6KCI3, Arid3a, Arnt, Atf7, Brf2, E2f5, Eomes, F7EYG9, Foxk2, Gata1, Gtf2b, Hhex, Hmbox1, Hnf1b, Ikzf1, Jun, Lhx2, Maff, Mafg, Meis1, Meis2, Ncoa3, Nme2, Nr2f6, Nrif1, Otx2, Pax8, Pdx1, Pknox1, Pou4f2, Q6MG87, Sox6, Tead4, Zfp318, Zfp644, Zfp658, Znf143 [ReMap, DoRothEA confidence D]; A0A8I5ZMQ8, Egr1, Fos, Gata3, Hnf4a, Prdm14 [PAZAR, DoRothEA confidence D]; A6IHU9, Zeb2 [ARACNe-GTEx, ReMap, DoRothEA confidence C]; Foxa1, Mitf [PAZAR, ReMap, DoRothEA confidence B]; Gata2 [ENCODE-proximal, PAZAR, ReMap, DoRothEA confidence B]; Tal1 [ENCODE-proximal, ReMap, DoRothEA confidence D]